Vancomycin resistance - Leuconostoc kimchii
KEGG pathway lki01502
Organism: Leuconostoc kimchii (Prokaryotes > Bacteria > Bacilli > Leuconostoc)
Genes are placed on KEGG's reference pathway by orthology. The organism may not use every step.
Only part of this genome's gene assignments is listed here.
Class: Human Diseases > Drug resistance: antimicrobial

Vancomycin (VCM) is a glycopeptide antibiotic agent that inhibits the synthesis of peptidolgycan in the production of bacterial cell walls. It is active in most Gram-positive bacteria and acts by binding to the D-Ala-D-Ala C-terminus of pentapeptide, thus blocking the addition of subunits to the peptidoglycan backbone. The resistance to VCM was first described among enterococci in the late 1980s in Europe. Subsequently, vancomycin-resistant enteococci (VRE) have been observed in many countries. The genes encoding resistance are carried on plasmids that can tranfer themselves from cell to cell and on tranponsons that can jump from plamids to the chromosome. Up to now, at least six resistance operon types are characterized, namely VanA, VanB, VanC, VanD, VanE and VanG. The VanA and VanB operons are detected on plasmids or in the chromosome, whereas the rest are found in the chromosome. In addition, Streptomyces, which is non-pathogenic, non-glycopeptide-producing actinomycete, also shows high-level resistance to VCM. In Streptomyces, novel genes (vanK and vanJ) are characterized with no counterparts found in the resistance clusters of pathogenic bacteria. The expression of vancomycin resistance pathway is induced by the VanS-VanR two component system, and D-Ala-D-Lac or D-Ala-D-Ser dipsipeptides are formed in place of D-Ala-D-Ala dipeptide. Thus, VCM cannot bind to pentadepsipeptide[D-Lac] or pentadepsipeptide[D-Ser]. The D-Ala-D-Lac variation shows high levels of resistance to VCM, especially in VanA type, wheras the D-Ala-D-Ser variation shows low levels of resistance. The modified pepidoglycan can interact with cross-linking enzymes (PBPs), thus cell wall is successfully formed.

Genes:
LKI_02375: phospho-N-acetylmuramoyl-pentapeptide-transferase [K01000; EC 2.7.8.13]
LKI_04215: alanine racemase [K01775; EC 5.1.1.1]
LKI_04810: alanine racemase [K01775; EC 5.1.1.1]
LKI_04735: D-alanine-D-alanine ligase [K01921; EC 6.3.2.4]
LKI_05520: UDP-N-acetylmuramoyl-tripeptide--D-alanyl-D-alanine ligase [K01929; EC 6.3.2.10]
murG (LKI_02365): UDP-N-acetylglucosamine--N-acetylmuramyl-(pentapeptide) pyrophosphoryl-undecaprenol N-acetylglucosamine transferase [K02563; EC 2.4.1.227]
LKI_06970: serine-type D-Ala-D-Ala carboxypeptidase [K07260; EC 3.4.17.14]
LKI_08000: vancomycin resistance protein VanW [K18346]
